# Ubiquinone and other terpenoid-quinone biosynthesis - Mycobacterium haemophilum
KEGG pathway mhad00130
Organism: Mycobacterium haemophilum (Prokaryotes > Bacteria > Actinomycetota > Mycobacterium)
Derived from the reference map by orthology, which does not show that the pathway is active here.
Class: Metabolism > Metabolism of cofactors and vitamins

Ubiquinone (UQ), also called coenzyme Q, and plastoquinone (PQ) are electron carriers in oxidative phosphorylation and photosynthesis, respectively. The quinoid nucleus of ubiquinone is derived from the shikimate pathway; 4-hydroxybenzoate is directly formed from chorismate in bacteria, while it can be formed from either chorismate or tyrosine in yeast. The following biosynthesis of terpenoid moiety involves reactions of prenylation, decarboxylation, and three hydroxylations alternating with three methylations. The order of these reactions are somewhat different between bacteria and yeast. Phylloquinone (vitamin K1), menaquinone (vitamin K2), and tocopherol (vitamin E) are fat-soluble vitamins. Phylloquinone is a compound present in all photosynthetic plants serving as a cofactor for photosystem I-mediated electron transport. Menaquinone is an obligatory component of the electron-transfer pathway in bacteria.

Menaquinone biosynthesis, chorismate (+ polyprenyl-PP) => menaquinol (module M00116, partly present)
1) Chorismate <=> Isochorismate (R01717, EC 5.4.4.2). Catalysed by isochorismate synthase: B586_17170.
2) Isochorismate => 2-Succinyl-5-enolpyruvyl-6-hydroxy-3-cyclohexene-1-carboxylate. Isochorismate + 2-Oxoglutarate <=> 2-Succinyl-5-enolpyruvyl-6-hydroxy-3-cyclohexene-1-carboxylate + CO2 (R08165, EC 2.2.1.9). Catalysed by 2-succinyl-5-enolpyruvyl-6-hydroxy-3-cyclohexene-1-carboxylate synthase: B586_19240.
3) 2-Succinyl-5-enolpyruvyl-6-hydroxy-3-cyclohexene-1-carboxylate => (1R,6R)-6-Hydroxy-2-succinylcyclohexa-2,4-diene-1-carboxylate. Reaction R08166. No gene is listed for this step.
4) (1R,6R)-6-Hydroxy-2-succinylcyclohexa-2,4-diene-1-carboxylate => 2-Succinylbenzoate. 2-Succinylbenzoate + H2O <=> (1R,6R)-6-Hydroxy-2-succinylcyclohexa-2,4-diene-1-carboxylate (R04031, EC 4.2.1.113). Catalysed by o-succinylbenzoate synthase: B586_19260.
5) 2-Succinylbenzoate => 2-Succinylbenzoyl-CoA. ATP + 2-Succinylbenzoate + CoA <=> AMP + Diphosphate + 2-Succinylbenzoyl-CoA (R04030, EC 6.2.1.26). Catalysed by o-succinylbenzoate---CoA ligase: B586_19310.
6) 2-Succinylbenzoyl-CoA <=> 1,4-Dihydroxy-2-naphthoyl-CoA. 2-Succinylbenzoyl-CoA <=> 1,4-Dihydroxy-2-naphthoyl-CoA + H2O (R07263, EC 4.1.3.36). Catalysed by naphthoate synthase: B586_19275.
7) 1,4-Dihydroxy-2-naphthoyl-CoA => 1,4-Dihydroxy-2-naphthoate. 1,4-Dihydroxy-2-naphthoyl-CoA + H2O <=> 1,4-Dihydroxy-2-naphthoate + CoA (R07262, EC 3.1.2.28). Catalysed by 1,4-dihydroxy-2-naphthoyl-CoA hydrolase: B586_11740.
8) 1,4-Dihydroxy-2-naphthoate + all-trans-Polyprenyl diphosphate => Demethylmenaquinol. all-trans-Polyprenyl diphosphate + 1,4-Dihydroxy-2-naphthoate <=> Demethylmenaquinol + Diphosphate + CO2 (R10757, EC 2.5.1.74). Catalysed by 1,4-dihydroxy-2-naphthoate polyprenyltransferase: B586_19350, B586_19665.
9) Demethylmenaquinol => Menaquinol. Demethylmenaquinol + S-Adenosyl-L-methionine <=> Menaquinol + S-Adenosyl-L-homocysteine (R09736, EC 2.1.1.163). Catalysed by demethylmenaquinone methyltransferase / 2-methoxy-6-polyprenyl-1,4-benzoquinol methylase: B586_19225.

Further reactions
2-Methoxy-6-all-trans-polyprenyl-1,4-benzoquinol => 5-Methoxy-2-methyl-3-(all-trans-polyprenyl)benzene-1,4-diol. S-Adenosyl-L-methionine + 2-Methoxy-6-all-trans-polyprenyl-1,4-benzoquinol <=> S-Adenosyl-L-homocysteine + 5-Methoxy-2-methyl-3-(all-trans-polyprenyl)benzene-1,4-diol (R09737, EC 2.1.1.201). Catalysed by demethylmenaquinone methyltransferase / 2-methoxy-6-polyprenyl-1,4-benzoquinol methylase: B586_19225.
Chorismate <=> 4-Hydroxybenzoate. 4-Hydroxybenzoate + Pyruvate <=> Chorismate (R01302, EC 4.1.3.40). Catalysed by chorismate lyase: B586_03300.
2-Polyprenyl-6-hydroxyphenol => 2-Polyprenyl-6-methoxyphenol. 2-Polyprenyl-6-hydroxyphenol + S-Adenosyl-L-methionine <=> 2-Polyprenyl-6-methoxyphenol + S-Adenosyl-L-homocysteine (R08769, EC 2.1.1.222). Catalysed by 2-polyprenyl-6-hydroxyphenyl methylase / 3-demethylubiquinone-9 3-methyltransferase: B586_06440.
3-Demethylubiquinol => Ubiquinol. S-Adenosyl-L-methionine + 3-Demethylubiquinol <=> S-Adenosyl-L-homocysteine + Ubiquinol (R12657, EC 2.1.1.64). Catalysed by 2-polyprenyl-6-hydroxyphenyl methylase / 3-demethylubiquinone-9 3-methyltransferase: B586_06440.
2-Polyprenyl-6-methoxy-1,4-benzoquinone + S-Adenosyl-L-methionine <=> 2-Polyprenyl-3-methyl-6-methoxy-1,4-benzoquinone + S-Adenosyl-L-homocysteine (R08774). Catalysed by demethylmenaquinone methyltransferase / 2-methoxy-6-polyprenyl-1,4-benzoquinol methylase: B586_19225.

Compounds on the reference map, across all species
L-Tyrosine; 4-Hydroxybenzoate; p-Coumaroyl-CoA; Chorismate; Geranyl diphosphate; Geranylgeranyl diphosphate; Ubiquinol; trans-Cinnamate; Homogentisate; 4-Coumarate; Menaquinone; Isochorismate; 3-(4-Hydroxyphenyl)pyruvate; Phylloquinone; alpha-Tocopherol; gamma-Tocopherol; 2-Succinylbenzoate; 4-Hydroxybenzoyl-CoA; 2-Succinylbenzoyl-CoA; Phylloquinol; 1,4-Dihydroxy-2-naphthoate; (R)-3-(4-Hydroxyphenyl)lactate; 4-(beta-D-Glucosyloxy)benzoate; all-trans-Nonaprenyl diphosphate; Phytyl diphosphate; 2-Polyprenylphenol; (1R,6R)-6-Hydroxy-2-succinylcyclohexa-2,4-diene-1-carboxylate; Menaquinol; all-trans-Polyprenyl diphosphate; 4-Hydroxy-3-polyprenylbenzoate; Vitamin K1 epoxide; Spirodilactone; Geranylhydroquinone; 2-Phytyl-1,4-naphthoquinone; delta-Tocopherol; beta-Tocopherol; alpha-Tocotrienol; beta-Tocotrienol; gamma-Tocotrienol; delta-Tocotrienol; 1,4-Dihydroxy-2-naphthoyl-CoA; 2-Methyl-6-phytylquinol; 2,3-Dimethyl-5-phytylquinol; 2-Succinyl-5-enolpyruvyl-6-hydroxy-3-cyclohexene-1-carboxylate; Plastoquinol-9; Futalosine; Dehypoxanthine futalosine; Cyclic dehypoxanthine futalosine; 1,4-Dihydroxy-6-naphthoate; Shikonin; 2-Polyprenyl-6-hydroxyphenol; 2-Polyprenyl-6-methoxyphenol; 3,4-Dihydroxy-5-polyprenylbenzoate; 3-Methoxy-4-hydroxy-5-polyprenylbenzoate; 2-Methyl-6-solanyl-1,4-benzoquinol; Geranyl-hydroxybenzoate; 3''-Hydroxy-geranylhydroquinone; Deoxyshikonin; Dihydroechinofuran; Dihydroshikonofuran; Demethylmenaquinol; 2-Methoxy-6-all-trans-polyprenyl-1,4-benzoquinol; 5-Methoxy-2-methyl-3-(all-trans-polyprenyl)benzene-1,4-diol; 2,3-Epoxymenaquinone; 6-Geranylgeranyl-2-methylbenzene-1,4-diol; 6-Geranylgeranyl-2,3-dimethylbenzene-1,4-diol; 3-[(1-Carboxyvinyl)oxy]benzoate; 6-Amino-6-deoxyfutalosine; Demethylphylloquinol; 3-Demethylubiquinol; 2-Carboxy-1,4-naphthoquinone

Related pathways
Oxidative phosphorylation; Phenylalanine, tyrosine and tryptophan biosynthesis; Terpenoid backbone biosynthesis
